Selenocysteinyl-tRNA(Sec) biosynthesis in Marilutibacter alkalisoli

Class: Aminoacyl-tRNA biosynthesis. Proteins placed by automatic annotation (unreviewed entries).

Sub-pathway: L-seryl-tRNA(Sec) from L-serine and tRNA(Sec)
Step 1 of 1: serine--tRNA ligase (EC 6.1.1.11). Genes: serS (FKV23_08460, A0A514BRV2)
  tRNA(Ser) + L-serine + ATP = L-seryl-tRNA(Ser) + AMP + diphosphate + H(+) [RHEA:12292]
  tRNA(Sec) + L-serine + ATP = L-seryl-tRNA(Sec) + AMP + diphosphate + H(+) [RHEA:42580]
